# Valine, leucine and isoleucine biosynthesis - Naasia aerilata
KEGG pathway naei00290
Organism: Naasia aerilata (Prokaryotes > Bacteria > Actinomycetota > Naasia)
Derived from the reference map by orthology, which does not show that the pathway is active here.
Only part of this genome's gene assignments is listed here.
Class: Metabolism > Amino acid metabolism

Valine/isoleucine biosynthesis, pyruvate => valine / 2-oxobutanoate => isoleucine (module M00019, complete in this genome)
1. Pyruvate => (S)-2-Acetolactate. (S)-2-Acetolactate + CO2 <=> 2 Pyruvate (R00226, EC 2.2.1.6). Catalysed by acetolactate synthase I/II/III large subunit: GCM126_09660, GCM126_20090; acetolactate synthase I/III small subunit: ilvH (GCM126_20100).
2. (S)-2-Acetolactate <=> 3-Hydroxy-3-methyl-2-oxobutanoic acid (R05071, EC 1.1.1.86). Catalysed by ketol-acid reductoisomerase: ilvC (GCM126_20110).
3. 3-Hydroxy-3-methyl-2-oxobutanoic acid <=> (R)-2,3-Dihydroxy-3-methylbutanoate. (R)-2,3-Dihydroxy-3-methylbutanoate + NADP+ <=> 3-Hydroxy-3-methyl-2-oxobutanoic acid + NADPH + H+ (R04440, EC 1.1.1.86). Catalysed by ketol-acid reductoisomerase: ilvC.
* Alternative to steps 2-3: (S)-2-Acetolactate => (R)-2,3-Dihydroxy-3-methylbutanoate. (R)-2,3-Dihydroxy-3-methylbutanoate + NADP+ <=> (S)-2-Acetolactate + NADPH + H+ (R04439, EC 1.1.1.86). Catalysed by ketol-acid reductoisomerase: ilvC.
4. (R)-2,3-Dihydroxy-3-methylbutanoate => 3-Methyl-2-oxobutanoic acid. (R)-2,3-Dihydroxy-3-methylbutanoate <=> 3-Methyl-2-oxobutanoic acid + H2O (R04441, EC 4.2.1.9). Catalysed by dihydroxy-acid dehydratase: ilvD (GCM126_20080).
5. 3-Methyl-2-oxobutanoic acid => L-Valine. L-Valine + 2-Oxoglutarate <=> 3-Methyl-2-oxobutanoic acid + L-Glutamate (R01214, EC 2.6.1.42). Catalysed by branched-chain amino acid aminotransferase: ilvE (GCM126_20240).
6. New starting compound: 2-Oxobutanoate => (S)-2-Aceto-2-hydroxybutanoate. Pyruvate + 2-Oxobutanoate <=> (S)-2-Aceto-2-hydroxybutanoate + CO2 (R08648, EC 2.2.1.6). Catalysed by acetolactate synthase I/II/III large subunit: GCM126_09660, GCM126_20090; acetolactate synthase I/III small subunit: ilvH.
7. (S)-2-Aceto-2-hydroxybutanoate <=> (R)-3-Hydroxy-3-methyl-2-oxopentanoate (R05069, EC 1.1.1.86). Catalysed by ketol-acid reductoisomerase: ilvC.
8. (R)-3-Hydroxy-3-methyl-2-oxopentanoate <=> (R)-2,3-Dihydroxy-3-methylpentanoate. (R)-2,3-Dihydroxy-3-methylpentanoate + NADP+ <=> (R)-3-Hydroxy-3-methyl-2-oxopentanoate + NADPH + H+ (R05068, EC 1.1.1.86). Catalysed by ketol-acid reductoisomerase: ilvC.
9. (R)-2,3-Dihydroxy-3-methylpentanoate => (S)-3-Methyl-2-oxopentanoic acid. (R)-2,3-Dihydroxy-3-methylpentanoate <=> (S)-3-Methyl-2-oxopentanoic acid + H2O (R05070, EC 4.2.1.9). Catalysed by dihydroxy-acid dehydratase: ilvD.
10. (S)-3-Methyl-2-oxopentanoic acid => L-Isoleucine. L-Isoleucine + 2-Oxoglutarate <=> (S)-3-Methyl-2-oxopentanoic acid + L-Glutamate (R02199, EC 2.6.1.42). Catalysed by branched-chain amino acid aminotransferase: ilvE.

Further reactions
* D-erythro-3-Methylmalate => 2-Oxobutanoate. 2-Oxobutanoate + CO2 + NADH + H+ <=> D-erythro-3-Methylmalate + NAD+ (R00994, EC 1.1.1.85). Catalysed by 3-isopropylmalate dehydrogenase: leuB (GCM126_20230).
* (2R,3S)-3-Isopropylmalate <=> (2S)-2-Isopropyl-3-oxosuccinate. (2R,3S)-3-Isopropylmalate + NAD+ <=> (2S)-2-Isopropyl-3-oxosuccinate + NADH + H+ (R04426, EC 1.1.1.85). Catalysed by 3-isopropylmalate dehydrogenase: leuB.
* L-Leucine <=> 4-Methyl-2-oxopentanoate. L-Leucine + 2-Oxoglutarate <=> 4-Methyl-2-oxopentanoate + L-Glutamate (R01090, EC 2.6.1.42). Catalysed by branched-chain amino acid aminotransferase: ilvE.

Modules complete in this genome
* Valine/isoleucine biosynthesis, pyruvate => valine / 2-oxobutanoate => isoleucine (M00019)
* Isoleucine biosynthesis, threonine => 2-oxobutanoate => isoleucine (M00570)
* Leucine biosynthesis, 2-oxoisovalerate => 2-oxoisocaproate (M00432)
